L-threonine biosynthesis in Halpernia humi

Class: Amino-acid biosynthesis. Proteins placed by automatic annotation (unreviewed entries).

Sub-pathway: L-threonine from L-aspartate
Step 1 of 5: aspartate kinase (EC 2.7.2.4). Genes: SAMN05421847_1788 (A0A1H5YPJ3)
  L-aspartate + ATP = 4-phospho-L-aspartate + ADP [RHEA:23776]
Step 1 of 5: aspartate kinase (EC 2.7.2.4); homoserine dehydrogenase (EC 1.1.1.3). Genes: SAMN05421847_0833 (A0A1H5UMU9)
  L-aspartate + ATP = 4-phospho-L-aspartate + ADP [RHEA:23776]
  L-homoserine + NAD(+) = L-aspartate 4-semialdehyde + NADH + H(+) [RHEA:15757]
  L-homoserine + NADP(+) = L-aspartate 4-semialdehyde + NADPH + H(+) [RHEA:15761]
Step 2 of 5: aspartate-semialdehyde dehydrogenase (EC 1.2.1.11). Genes: asd (SAMN05421847_1612, A0A1H5Y0B2)
  L-aspartate 4-semialdehyde + phosphate + NADP(+) = 4-phospho-L-aspartate + NADPH + H(+) [RHEA:24284]
Step 4 of 5: homoserine kinase (EC 2.7.1.39). Genes: thrB (SAMN05421847_0834, A0A1H5UL45)
  L-homoserine + ATP = O-phospho-L-homoserine + ADP + H(+) [RHEA:13985]
Step 5 of 5: threonine synthase (EC 4.2.3.1). Genes: SAMN05421847_0835 (A0A1H5UN16)
  O-phospho-L-homoserine + H2O = L-threonine + phosphate [RHEA:10840]

Not placed at a step:
Other members. Genes: SAMN05421847_0944 (A0A1H5UW20)
